Organism: Zea mays CML322
Source: MaizeGDB_E2P2_CML322 E2P2 pathway table (computationally predicted pathway/genome database)

Steps:
1. a tetrahydrofolate + ATP + formate <=> an N10-formyltetrahydrofolate + ADP + phosphate (EC 6.3.4.3)
   enzyme: formate--tetrahydrofolate ligase, encoded by Zm00025ab326610
2. an N10-formyltetrahydrofolate + L-glutamate + ATP => an N10-formyltetrahydrofolate + ADP + phosphate (EC 6.3.2.17)
   no enzyme is linked to this step in the database
3. L-serine + a tetrahydrofolate <=> glycine + a 5,10-methylenetetrahydrofolate + H2O (EC 2.1.2.1)
   enzyme: glycine hydroxymethyltransferase, encoded by Zm00025ab031620, Zm00025ab058070, Zm00025ab151540, Zm00025ab166420, Zm00025ab166880, Zm00025ab166890, Zm00025ab166940, Zm00025ab176250, Zm00025ab176870, Zm00025ab342310, Zm00025ab380270, Zm00025ab393080, Zm00025ab401190
4. a 5,10-methylenetetrahydrofolate + L-glutamate + ATP => a 5,10-methylenetetrahydrofolate + ADP + phosphate (EC 6.3.2.17)
   no enzyme is linked to this step in the database
5. a tetrahydrofolate + L-glutamate + ATP => a tetrahydrofolate + ADP + phosphate (EC 6.3.2.17)
   enzyme: tetrahydrofolate synthase, encoded by Zm00025ab046090, Zm00025ab289520, Zm00025ab419800

Genes (17): Zm00025ab326610, Zm00025ab031620, Zm00025ab058070, Zm00025ab151540, Zm00025ab166420, Zm00025ab166880, Zm00025ab166890, Zm00025ab166940, Zm00025ab176250, Zm00025ab176870, Zm00025ab342310, Zm00025ab380270, Zm00025ab393080, Zm00025ab401190, Zm00025ab046090, Zm00025ab289520, Zm00025ab419800

This is the pathway folate polyglutamylation

Identifier: PWY-2161
Pathway class: Folate Biosynthesis
Evidence in the reference record: experimental

Summary (from the reference record of this pathway):
General background: Folates act as carriers of one-carbon units in bacterial, mammalian and plant tissues and have been found central to the biosynthesis of various elemental compounds, including glycine, methionine, formylmethionine, thymidylate, pantothenate and purine nucleotides [PMID 11337394]. Polyglutamylation of folates up to seven glutamates appears to be crucial since the turnover rate of those compounds is markedly increased [PMID 9190084] and meets the high demands for folates as observed in plants [PMID 11960743]. The turnover of polyglutamylated folates is realized in various pathways (see folate polyglutamylation II) ensuring the recycling and interconversion of those at high costs produced metabolites. The broad variety of folates biosynthesized in tetrahydrofolate biosynthesis II or folate transformations II form the substrates for the polyglutamylation (this pathway) and the pathway transforming the various folate species (see folate transformations I). About the pathway: Polyglutamylation probably takes place after the reduction step of dihydrofoalate to tetrahydrofolate inclusive the subsequent conversion of related derivatives. The addition of glutamate residues to folate occurs via γ-carboxy-links that represent a specific bond which cannot be cleaved by peptidases or proteases specific for α-carboxyl-linked peptide bonds and require the catalytic specificity of gamma-glutamyl hydrolase. The serine hydroxymethyltransferase converts 5,10-methylene-THF to tetrahydrofolate and possesses also a second catalytic activity converting 5,10-methenyl-tetrahydrofolate to 5-formyl-tetrahydrofolate in the presence of glycine [PMID 2201683] [PMID 1536856]. In the next reaction(s) folylpolyglutamate synthase catalyzes the stepwise formation of polyglutamates from various folates [PMID 11752472] which range from terahydrofolate polyglutamates over N10formyl-tetrahydrofolates to 5,10-methylene-tetrahydrofolates. The intermediary step of the reversible formation of N10formyl-tetrahydrofolate from tetrahydrofolate is carried out by formate-tetrahydrofolate ligase (syn. 10-formyl-THF synthetase) which has been demonstrated to possess a monofunctional activity in plants in contrast to the trifunctional complex in other eucaryotes [PMID 1644815] [PMID 12668769].
